Glycolysis in Brevundimonas abyssalis TAR-001

Class: Carbohydrate degradation. Proteins placed by automatic annotation (unreviewed entries).

Sub-pathway: D-glyceraldehyde 3-phosphate and glycerone phosphate from D-glucose
Step 2 of 4: glucose-6-phosphate isomerase (EC 5.3.1.9). Genes: pgi (MBEBAB_2878, A0A8E0NDZ6)
  alpha-D-glucose 6-phosphate = beta-D-fructose 6-phosphate [RHEA:11816]
Step 4 of 4: fructose-bisphosphate aldolase (EC 4.1.2.13). Genes: MBEBAB_2388 (A0A8E0ND03)
  beta-D-fructose 1,6-bisphosphate = D-glyceraldehyde 3-phosphate + dihydroxyacetone phosphate [RHEA:14729]

Sub-pathway: pyruvate from D-glyceraldehyde 3-phosphate
Step 3 of 5: phosphoglycerate mutase (2,3-diphosphoglycerate-dependent) (EC 5.4.2.11); phosphoglycerate mutase (2,3-diphosphoglycerate-independent) (EC 5.4.2.12). Genes: gpmA (MBEBAB_2010, A0A8E0NCB7)
  (2R)-2-phosphoglycerate = (2R)-3-phosphoglycerate [RHEA:15901]
Step 4 of 5: phosphopyruvate hydratase (EC 4.2.1.11). Genes: eno (MBEBAB_2430, A0A8E0ND37)
  (2R)-2-phosphoglycerate = phosphoenolpyruvate + H2O [RHEA:10164]
Step 5 of 5: pyruvate kinase (EC 2.7.1.40). Genes: MBEBAB_2497 (A0A8E0TS84)
  pyruvate + ATP = phosphoenolpyruvate + ADP + H(+) [RHEA:18157]
